Organism: Paenibacillus swuensis. Proteins placed by automatic annotation (unreviewed entries).

Sub-pathway: IMP from hypoxanthine
Step 1 of 1: hypoxanthine phosphoribosyltransferase (EC 2.4.2.8). Genes: SY83_06415 (A0A172TFZ8)
  IMP + diphosphate = hypoxanthine + 5-phospho-alpha-D-ribose 1-diphosphate [RHEA:17973]
  GMP + diphosphate = guanine + 5-phospho-alpha-D-ribose 1-diphosphate [RHEA:25424]

Pathway: IMP biosynthesis via salvage pathway (purine metabolism) in Paenibacillus swuensis.
